Organism: Caenorhabditis elegans

Inferred computationally, by protein orthology, from the curated human pathway; names of forms and residue numbers follow that pathway's proteins.

Steps in order:

Step 1. G beta:gamma activated PI3Kgamma converts PIP2 to PIP3
Inputs: ATP [cytosol] + PIP2 [plasma membrane]
Outputs: ADP [cytosol] + PIP3 [plasma membrane]
Enzyme or catalyst: G-protein beta-gamma:PI3K gamma [plasma membrane], 1-phosphatidylinositol-4,5-bisphosphate 3-kinase activity (EC 2.7.1.153)
Where:
  PIP2 = 1-phosphatidyl-1D-myo-inositol 4,5-bisphosphate(5-)
  PIP3 = 1-phosphatidyl-1D-myo-inositol 3,4,5-trisphosphate(7-)
  G-protein beta-gamma:PI3K gamma = complex of PI3K gamma, G-protein beta-gamma complex
  PI3K gamma = complex of age-1, Ghost homologue of PI3-kinase gamma, regulatory subunit
  G-protein beta-gamma complex = complex of G-protein gamma subunit, GNB
  G-protein gamma subunit = any of gpc-1, gpc-2
  GNB = any of gpb-1, gpb-2
PMID: 7624799
Followed by: step 3, step 2
Leads on, in another pathway, to: PIP3 recruits AKT to the membrane; PIP3 recruits PDPK1 to the membrane

Step 2. PIP3 recruits PDK1 and AKT to the membrane
Inputs: AKT [cytosol] + 2 PIP3 [plasma membrane] + PDPK1 (W04B5.5) [cytosol]
Outputs: PDK1:AKT:PIP3 [plasma membrane]
Where:
  AKT = any of Homologues of AKT1, Homologues of AKT3, AKT2 (akt-1)
  Homologues of AKT1 = any of AKT1 (akt-1), AKT1 (akt-2)
  Homologues of AKT3 = any of AKT3 (akt-1), AKT3 (akt-2)
  PDK1:AKT:PIP3 = complex of 2 PIP3, AKT, PDPK1 (W04B5.5)
PMID: 17914025, 12167717
Follows, from another pathway: PI3K alpha, beta, gamma convert PIP2 to PIP3

Step 3. PIP3 binds to RhoA and activates it
Inputs: PIP3 + RHOA (rho-1)
Outputs: PIP3:RhoA
Compartment: plasma membrane
Where:
  PIP3:RhoA = complex of PIP3, RHOA (rho-1)
PMID: 7954816, 17245604, 23669310

Members (9): W04B5.5, age-1, akt-1, akt-2, gpb-1, gpb-2, gpc-1, gpc-2, rho-1

Name of the pathway: G beta:gamma signalling through PI3Kgamma
Reactome R-CEL-392451

Part of: G-protein beta:gamma signalling

PMID: 17916723, 17041586